7,8-dihydroneopterin triphosphate biosynthesis in Actinokineospora iranica

Class: Cofactor biosynthesis. Proteins placed by automatic annotation (unreviewed entries).

Sub-pathway: 7,8-dihydroneopterin triphosphate from GTP
Step 1 of 1: GTP cyclohydrolase I (EC 3.5.4.16). Genes: folE (SAMN05216174_113155, A0A1G6VXL8), folE (SAMN05216174_11842, A0A1G6XQG2), folE (SAMN05216174_11956, A0A1G6XZT1)
  GTP + H2O = 7,8-dihydroneopterin 3'-triphosphate + formate + H(+) [RHEA:17473]
